One subsystem of EMBL GEMs Nitrosomonas nitrosa Nm146, a genome-scale metabolic model of Nitrosomonas nitrosa Nm146: 3 reactions and 1 gene.
The model file names no subsystems; reactions are grouped by the subsystem or pathway that their identifiers have in BiGG, VMH, KEGG or MetaCyc, so a group may be only a fragment of its pathway.

reaction | equation | compartment | EC | gene rule | PMID
4 hydroxyphenylacetate 3 monooxygenase FADH2 | FADH2 + O2 + 4-Hydroxyphenylacetate → FAD + H2O + 3-4-Dihydroxyphenylacetate | cytosol | 1.14.14.9 | - | -
3 4 dihydroxyphenylacetate 2 3 dioxygenase | O2 + 3-4-Dihydroxyphenylacetate → H+ + 2-Hydroxy-5-carboxymethylmuconate-Semialdehyde | cytosol | 1.13.11.15 | WP_090670646.1 | -
5 carboxymethyl 2 hydroxymuconate delta isomerase | 5-Carboxymethyl-2-hydroxymuconate → 5-Carboxy-2-oxohept-3-enedioate | cytosol | 5.3.3.10 | - | -

Subsystem: 4 hydroxyphenylacetate catabolism